# Carbon fixation pathways in prokaryotes - Streptomyces okerensis
KEGG pathway soke00720
Organism: Streptomyces okerensis (Prokaryotes > Bacteria > Actinomycetota > Streptomyces)
Projected from a reference pathway through KEGG orthologs, so not all of it need apply to this organism.
Only part of this genome's gene assignments is listed here.
Class: Metabolism > Energy metabolism

Carbon fixation is an important pathway for autotrophs living in various environments. Plants and cyanobacteria fix CO2 as organic compounds using solar energy mainly by the reductive pentose phosphate cycle (also called Calvin cycle, Calvin-Benson cycle, or Calvin-Benson-Bassham cycle). There are, at least, five additional carbon fixation pathways known to exist in autotrophic bacteria and archaea, which differ in reducing compounds, energy source, and oxygen sensitivity of enzymes. (i) The reductive citric acid cycle (Arnon-Buchanan cycle) is found in microaerophiles and anaerobes, such as green sulfur bacteria. In one complete turn of this cycle, four molecules of CO2 are fixed by the enzymes that are sensitive to oxygen, resulting in the production of one molecule of oxaloacetate, which is itself an intermediate of the cycle. (ii) The reductive acetyl-CoA pathway (Wood-Ljungdahl pathway) is found in strictly anaerobic bacteria and archaea (Proteobacteria, Planctomycetes, Spirochaetes, and Euryarchaeota), some of which are methane-forming. A bifunctional enzyme, carbon monoxide dehydrogenase/acetyl-CoA synthase, catalyzes the reactions from CO2 to CO and from CO2 to a methyl group, and then to generate acetyl-CoA. (iii) The 3-hydroxypropionate bicycle is found in some green non-sulphur bacteria of the family Chloroflexaceae. In one complete turn of this bicycle, three molecules of bicarbonate are converted into one molecule of pyruvate. In addition, this bicycle provides the secondary benefit of useful intermediates for biosynthesis: acetyl-CoA, glyoxylate, and succinyl-CoA. (iv) The hydroxypropionate-hydroxybutyrate cycle is found in aerobic Crenarchaeota, Acidianus, Metallosphaera, and Sulfolobales. Some of the intermediates and the carboxylation reactions are the same as in the 3-hydroxypropionate bicycle. One complete turn of this cycle generates two molecules of acetyl-CoA, one of which is reutilized in the the cycle and the other is removed for cell material biosynthesis. (v) The dicarboxylate-hydroxybutyrate cycle was named after its intermediates: succinate (a kind of dicarboxylate) and hydroxybutyrate. This cycle has been found only in Ignicoccus hospitals, a strictly anaerobic hyperthermophilic archaea. Recent genome study suggests that this cycle may exist in Desulfurococcales (to which Ignicoccus belongs) and Thermoproteales (a taxon close to the origin of archaea). The first half of the cycle, from acetyl-CoA to succinate-CoA, corresponds to the reductive citric acid cycle and the latter half of the cycle, from succinate-CoA to two molecules of acetyl-CoA, corresponds to the hydroxypropionate-hydroxybutyrate cycle.

Reductive citrate cycle (Arnon-Buchanan cycle) (module M00173, partly present):
1. Acetyl-CoA => Pyruvate. Reaction R01196 or R10866.
2. Pyruvate => Phosphoenolpyruvate. ATP + Pyruvate + Orthophosphate <=> AMP + Phosphoenolpyruvate + Diphosphate (R00206, EC 2.7.9.1). Catalysed by pyruvate, orthophosphate dikinase: ppdK (ACE1N8_01710), ppdK (ACE1N8_11430).
3. Phosphoenolpyruvate => Oxaloacetate. Orthophosphate + Oxaloacetate <=> H2O + Phosphoenolpyruvate + CO2 (R00345, EC 4.1.1.31). Catalysed by phosphoenolpyruvate carboxylase: ppc (ACE1N8_14690).
4. Oxaloacetate => (S)-Malate. Reaction R00342.
5. (S)-Malate <=> Fumarate. (S)-Malate <=> Fumarate + H2O (R01082, EC 4.2.1.2). Catalysed by fumarate hydratase, class I: ACE1N8_22685.
6. Fumarate <=> Succinate. Quinone + Succinate <=> Hydroquinone + Fumarate (R02164, EC 1.3.5.1). Catalysed by succinate dehydrogenase cytochrome b subunit: sdhC (ACE1N8_21830).
7. Succinate => Succinyl-CoA. ATP + Succinate + CoA <=> ADP + Orthophosphate + Succinyl-CoA (R00405, EC 6.2.1.5). Catalysed by succinyl-CoA synthetase alpha subunit: sucD (ACE1N8_21605); succinyl-CoA synthetase beta subunit: sucC (ACE1N8_21600).
8. Succinyl-CoA => 2-Oxoglutarate. Reaction R01197.
9. 2-Oxoglutarate => Isocitrate. Isocitrate + NADP+ <=> 2-Oxoglutarate + CO2 + NADPH + H+ (R00267, EC 1.1.1.42). Catalysed by isocitrate dehydrogenase: ACE1N8_31735.
10. Isocitrate => cis-Aconitate. Isocitrate <=> cis-Aconitate + H2O (R01900, EC 4.2.1.3). Catalysed by aconitate hydratase A / 2-methylisocitrate dehydratase: acnA (ACE1N8_28250).
11. cis-Aconitate => Citrate. Citrate <=> cis-Aconitate + H2O (R01325, EC 4.2.1.3). Catalysed by aconitate hydratase A / 2-methylisocitrate dehydratase: acnA.
12. Citrate => (3S)-Citryl-CoA. Reaction R01322.
13. (3S)-Citryl-CoA => Oxaloacetate + Acetyl-CoA. Reaction R00354.

Further reactions:
- Acetoacetyl-CoA => Acetyl-CoA. 2 Acetyl-CoA <=> CoA + Acetoacetyl-CoA (R00238, EC 2.3.1.9). Catalysed by acetyl-CoA C-acetyltransferase: ACE1N8_20125.
- 5,10-Methylenetetrahydrofolate => 5-Methyltetrahydrofolate. 5-Methyltetrahydrofolate + NAD+ <=> 5,10-Methylenetetrahydrofolate + NADH + H+ (R07168, EC 1.5.1.54). Catalysed by methylenetetrahydrofolate reductase (NADH): metF (ACE1N8_09190), metF (ACE1N8_11265).
- Acetyl-CoA <=> Acetyl phosphate. Acetyl-CoA + Orthophosphate <=> CoA + Acetyl phosphate (R00230, EC 2.3.1.8). Catalysed by phosphate acetyltransferase: pta (ACE1N8_24835).

Modules complete in this genome:
- Phosphate acetyltransferase-acetate kinase pathway, acetyl-CoA => acetate (M00579)
